Organism: Salvia bowleyana
Source: MapMan bin assignment (PLAZA 5.0)

Genes assigned to this bin (3):
- SalBow5G2384
- SalBow4G1329
- SalBow4G0229

MapMan bin: Vesicle trafficking > post-Golgi trafficking > clathrin coated vesicle (CCV) machinery > TPLATE cargo co-adaptor complex > component TWD40
Identifier: 22.3.1.7.4
Parent bin: Vesicle trafficking > post-Golgi trafficking > clathrin coated vesicle (CCV) machinery > TPLATE cargo co-adaptor complex
